MapMan bin: protein > synthesis > ribosome biogenesis > pre-rRNA processing and modifications > snoRNPs;RNA > RNA binding
Species: Chlamydomonas reinhardtii
Database: MapMan bin assignment (MapMan 3, JGI v5.5)
Parent bin: protein > synthesis > ribosome biogenesis > pre-rRNA processing and modifications > snoRNPs;RNA

Genes assigned to this bin (1):
- CHLRE_13g567850v5 (uncharacterized protein)
